2528037.3 (emmamglass/ProbioticsAndWomensHealth): Cysteine and methionine metabolism
Organism: Eikenella exigua
22 reactions and 26 genes.
The model file names no subsystems; reactions are grouped by the subsystem or pathway that their identifiers have in BiGG, VMH, KEGG or MetaCyc, so a group may be only a fragment of its pathway.
The model names genes by KEGG entries, such as erh:ERH_0421. These are probably homologs, not this organism's own genes.

reaction | equation | compartment | EC | gene rule | PMID
Serine Acetyltransferase | L-Serine + Acetyl-CoA ⇌ O-Acetyl-L-serine + CoA | cytosol | 2.3.1.30 | erh:ERH_0421 or eex:EZJ17_03230 | -
Cysteine Synthase | H2S + O-Acetyl-L-serine → Acetate + L-Cysteine | cytosol | 2.5.1.47, 2.5.1.65 | pfla:Pflav_073950 or eex:EZJ17_03040 | -
L-Cysteine Hydrogen-Sulfide-Lyase (Deaminating; Pyruvate-Forming) | H2O + L-Cysteine → H2S + NH3 + Pyruvate + H+ | cytosol | 4.1.99.1, 4.4.1.1, 4.4.1.28 | mvu:Metvu_0638 or eex:EZJ17_05070 | -
L-Cystine L-Cysteine-Lyase (Deaminating) | L-Cystine + H2O ⇌ Thiocysteine + NH3 + Pyruvate | cytosol | 4.4.1.1, 4.4.1.8 | eex:EZJ17_05070 | -
Homoserine O-Succinyltransferase | L-Homoserine + Succinyl-CoA → O-Succinyl-L-homoserine + CoA | cytosol | 2.3.1.46 | ecor:SAMEA4412678_1492 or mcub:MCBB_1047 | -
Acetyl-CoA:L-homoserine O-acetyltransferase | Acetyl-CoA + L-Homoserine → O-Acetyl-L-homoserine + CoA | cytosol | 2.3.1.31 | ecor:SAMEA4412678_1492 or mcub:MCBB_1047 | -
(R)-2-hydroxyacid:NAD+ oxidoreductase | (2R)-3-Sulfolactate + NAD ⇌ 3-Sulfopyruvate + NADH + H+ | cytosol | 1.1.1.272, 1.1.1.337 | eac:EAL2_808p02730 | -
L-Serine hydro-lyase (deaminating) | L-Serine ⇌ Dehydroalanine + H2O | cytosol | 4.3.1.17 | ecor:SAMEA4412678_0339 or eex:EZJ17_08225 | -
Beta-cystathionase | (2R)-2-azaniumyl-4-{[(2R)-2-azaniumyl-2-carboxylatoethyl]sulfanyl}butanoate + H2O → NH3 + Pyruvate + Homocysteine | cytosol | 4.4.1.8 | eex:EZJ17_05070 | -
5-Methyltetrahydrofolate:L-homocysteine S-methyltransferase | Homocysteine + 5-Methyltetrahydrofolate ⇌ L-Methionine + Tetrahydrofolate | cytosol | 2.1.1.13 | daa:AKL17_2636 | -
Methionine Adenosyltransferase | H2O + ATP + L-Methionine → Phosphate + PPi + S-Adenosyl-L-methionine + H+ | cytosol | 2.5.1.6 | eex:EZJ17_02405 | -
DNA (cytosine-5-)-methyltransferase | S-Adenosyl-L-methionine + DNA cytosine ⇌ S-Adenosyl-homocysteine + H+ + DNA 5-methylcytosine | cytosol | 2.1.1.37 | azi:AzCIB_0130 or eex:EZJ17_09865 or plh:VT85_23895 | -
S-Adenosyl-L-homocysteine homocysteinylribohydrolase | H2O + S-Adenosyl-homocysteine ⇌ S-Ribosylhomocysteine + Adenine | cytosol | 3.2.2.9 | eex:EZJ17_05285 | -
S-Methyl-5'-Thioadenosine:Phosphate S-Methyl-5-Thio-Alpha-D-Ribosyl-Transferase | methylthioribose-1-phosphate + Adenine → Phosphate + 5-Methylthioadenosine | cytosol | 2.4.2.28 | thef:E1B22_09150 | -
Putrescine Aminopropyltransferase | Putrescine + S-Adenosylmethioninamine ⇌ 5-Methylthioadenosine + Spermidine + H+ | cytosol | 2.5.1.16 | eex:EZJ17_01380 or eex:EZJ17_00275 | -
S-Adenosylmethioninamine:Spermidine 3-Aminopropyltransferase | Spermine + H+ + 5-Methylthioadenosine ⇌ Spermidine + S-Adenosylmethioninamine | cytosol | 2.5.1.16, 2.5.1.22 | eex:EZJ17_01380 or eex:EZJ17_00275 | -
5'-methylthioadenosine nucleosidase | H2O + 5-Methylthioadenosine ⇌ 5-Methylthio-D-ribose + Adenine | cytosol | 3.2.2.16, 3.2.2.9 | eex:EZJ17_05285 | -
S-(5-deoxy-D-ribos-5-yl)-L-homocysteine homocysteine-lyase[(4S)-4,5-dihydroxypentan-2,3-dione-forming] | S-Ribosylhomocysteine → N-(3-Oxododecanoyl)homoserine lactone + Homocysteine | cytosol | 4.4.1.21 | eex:EZJ17_08180 | -
5-Methyltetrahydropteroyltriglutamate---Homocysteine S-Methyltransferase | Homocysteine + 5-Methyltetrahydropteroyltri-L-glutamate → L-Methionine + Tetrahydropteroyltri-L-glutamate | cytosol | 2.1.1.14 | nzl:D0T92_00485 or ecor:SAMEA4412678_0559 | -
2-keto-4-methylthiobutyrate transamination | 4-methylthio 2-oxobutyrate + L-Glutamate ⇌ 2-Oxoglutarate + L-Methionine | cytosol | 2.6.1.5, 2.6.1.57 | eex:EZJ17_02770 | -
L-methionine:oxidized-thioredoxin S-oxidoreductase | H2O + L-Methionine + trdox ⇌ L-Methionine S-oxide + trdrd | cytosol | 1.8.4.13, 1.8.4.14 | amah:DLM_0754 | -
Adenosylmethionine Decarboxylase | S-Adenosyl-L-methionine + H+ → CO2 + S-Adenosylmethioninamine | cytosol | 4.1.1.50 | eex:EZJ17_00300 | -

Genes: azi:AzCIB_0130, eex:EZJ17_09865, plh:VT85_23895, erh:ERH_0421, eex:EZJ17_03230, ecor:SAMEA4412678_1492, mcub:MCBB_1047, daa:AKL17_2636, eac:EAL2_808p02730, mvu:Metvu_0638, eex:EZJ17_05070, ecor:SAMEA4412678_0339, eex:EZJ17_08225, eex:EZJ17_01380, eex:EZJ17_00275, nzl:D0T92_00485, ecor:SAMEA4412678_0559, eex:EZJ17_02405, eex:EZJ17_08180, pfla:Pflav_073950, eex:EZJ17_03040, eex:EZJ17_02770, thef:E1B22_09150, amah:DLM_0754, eex:EZJ17_00300, eex:EZJ17_05285